Glycerolipid metabolism - Cellulomonas wangleii
KEGG pathway cwan00561
Organism: Cellulomonas wangleii (Prokaryotes > Bacteria > Actinomycetota > Cellulomonas)
Derived from the reference map by orthology, which does not show that the pathway is active here.
Class: Metabolism > Lipid metabolism

Reactions
- 1-Acyl-sn-glycerol 3-phosphate => Phosphatidate. Phosphatidate + CoA <=> 1-Acyl-sn-glycerol 3-phosphate + Acyl-CoA (R02241, EC 2.3.1.51). Catalysed by 1-acyl-sn-glycerol-3-phosphate acyltransferase: KG103_09775, KG103_10605.
- sn-Glycerol 3-phosphate => Glycerol. sn-Glycerol 3-phosphate + H2O <=> Glycerol + Orthophosphate (R00841, EC 3.1.3.21). Catalysed by glycerol-1-phosphatase: KG103_08325.
- Glycerol => sn-Glycerol 3-phosphate. ATP + Glycerol <=> ADP + sn-Glycerol 3-phosphate (R00847, EC 2.7.1.30). Catalysed by glycerol kinase: glpK (KG103_02970).
- 1,2-Diacyl-sn-glycerol => Phosphatidate. ATP + 1,2-Diacyl-sn-glycerol <=> ADP + Phosphatidate (R02240, EC 2.7.1.107). Catalysed by diacylglycerol kinase (ATP): KG103_09505.
- Digalactosyl-diacylglycerol => 1,2-Diacyl-3-beta-D-galactosyl-sn-glycerol. Digalactosyl-diacylglycerol + H2O <=> 1,2-Diacyl-3-beta-D-galactosyl-sn-glycerol + D-Galactose (R04470, EC 3.2.1.22). Catalysed by alpha-galactosidase: KG103_02365, KG103_05740.
- Glycerone => Glycerone phosphate. Phosphoenolpyruvate + Glycerone <=> Pyruvate + Glycerone phosphate (R01012, EC 2.7.1.121). Catalysed by phosphoenolpyruvate---glycerone phosphotransferase subunit DhaK: dhaK (KG103_07350); phosphoenolpyruvate---glycerone phosphotransferase subunit DhaL: dhaL (KG103_07355); phosphoenolpyruvate---glycerone phosphotransferase subunit DhaM: dhaM (KG103_07360).
- D-Glycerate => 2-Phospho-D-glycerate. D-Glycerate + ATP <=> 2-Phospho-D-glycerate + ADP (R08572, EC 2.7.1.165). Catalysed by glycerate 2-kinase: KG103_10700.
